A KEGG organism pathway
Organism: Abyssibius alkaniclasticus (Prokaryotes > Bacteria > Alphaproteobacteria > Abyssibius)
Projected from a reference pathway through KEGG orthologs, so not all of it need apply to this organism.
Only part of this genome's gene assignments is listed here.

## Genes
* secA (LGT41_0003250): preprotein translocase subunit SecA [K03070; EC 7.4.2.8]
* secB (LGT41_0004085): preprotein translocase subunit SecB [K03071]
* secD (LGT41_0011880): preprotein translocase subunit SecD [K03072]
* secE (LGT41_0006890): preprotein translocase subunit SecE [K03073]
* secF (LGT41_0011885): preprotein translocase subunit SecF [K03074]
* secG (LGT41_0013995): preprotein translocase subunit SecG [K03075]
* secY (LGT41_0007055): preprotein translocase subunit SecY [K03076]
* lepB (LGT41_0000520): signal peptidase I [K03100; EC 3.4.21.89]
* lspA (LGT41_0003325): signal peptidase II [K03101; EC 3.4.23.36]
* ffh (LGT41_0006250): signal recognition particle subunit SRP54 [K03106; EC 3.6.5.4]
* ftsY (LGT41_0009635): fused signal recognition particle receptor [K03110]
* tatB (LGT41_0012325): sec-independent protein translocase protein TatB [K03117]
* tatC (LGT41_0012330): sec-independent protein translocase protein TatC [K03118]
* yajC (LGT41_0011875): preprotein translocase subunit YajC [K03210]
* yidC (LGT41_0007165): YidC/Oxa1 family membrane protein insertase [K03217]

This pathway is Protein export - Abyssibius alkaniclasticus.
KEGG pathway aalk03060
Class: Genetic Information Processing > Folding, sorting and degradation
